Sphingolipid metabolism

Organism: Jatropha curcas
Source: Plant Reactome R-JCU-1119325; GO: sphingolipid metabolic process (GO:0006665)

Inferred computationally, by protein orthology, from the curated rice pathway; names of forms and residue numbers follow that pathway's proteins.

Part of: Fatty acid and lipid metabolism

Steps, following the curated links (steps without a link are placed after those that make their inputs):

Step 1: Formation of dihydroceramide
Inputs: SPA [endoplasmic reticulum membrane] + LCFA-CoA [cytosol]
Outputs: DHCE [endoplasmic reticulum membrane] + CoA-SH [cytosol]
Catalyst: Homologues of SAT [endoplasmic reticulum membrane], sphingosine N-acyltransferase activity (EC 2.3.1.24)
Where:
  SPA = sphinganine
  LCFA-CoA = long-chain fatty acyl-CoA
  DHCE = dihydroceramide
  CoA-SH = coenzyme A(4-)
  Homologues of SAT = any of JcCA0078121.10, JcCB0121351.20
Leads to: step 2

Step 2: Formation of phytoceramide
Inputs: O2 [cytosol] + DHCE [endoplasmic reticulum membrane] + NADPH [cytosol]
Outputs: phytoceramide [endoplasmic reticulum membrane] + H2O + NADP+ [cytosol]
Catalyst: FAH [endoplasmic reticulum membrane], fatty acid 2-hydroxylase activity
Where:
  FAH = any of JcCA0007981.10, Homologues of FAH
  Homologues of FAH = any of JcCA0259921.10, JcCA0140751.10

Step 3: Formation of phosphoethanolamine
Inputs: SPAP
Outputs: HXAL + PETA
Takes place in: cytosol
Catalyst: JcCA0145571.10 [endoplasmic reticulum membrane], sphinganine-1-phosphate aldolase activity (EC 4.1.2.27)
Where:
  SPAP = sphinganine 1-phosphate(1-)
  HXAL = hexadecanal
  PETA = O-phosphoethanolamine

Step 4: Formation of 3-ketosphinganine
Inputs: L-Ser [cytosol] + PALM-CoA [cytosol]
Outputs: 3-ketosphinganine [endoplasmic reticulum membrane] + CO2 [cytosol] + CoA-SH [cytosol]
Catalyst: Homologues of SPT [endoplasmic reticulum membrane], serine C-palmitoyltransferase activity (EC 2.3.1.50)
Where:
  L-Ser = L-serine zwitterion
  PALM-CoA = palmitoyl-CoA(4-)
  3-ketosphinganine = 3-dehydrosphinganine
  Homologues of SPT = any of JcCB0684951.10, JcCB0103411.10

Genes (8): JcCA0007981.10, JcCA0078121.10, JcCA0140751.10, JcCA0145571.10, JcCA0259921.10, JcCB0103411.10, JcCB0121351.20, JcCB0684951.10